Protoporphyrin-IX biosynthesis in Brevibacterium aurantiacum

Class: Porphyrin-containing compound metabolism. Proteins placed by automatic annotation (unreviewed entries).

Sub-pathway: 5-aminolevulinate from L-glutamyl-tRNA(Glu)
Step 1 of 2: glutamyl-tRNA reductase (EC 1.2.1.70); hydroxymethylbilane synthase (EC 2.5.1.61). Genes: hemC (BAUR9175_02498, A0A2A3Z2Q2), hemA (FO013_07925, A0A556CH55)
  (S)-4-amino-5-oxopentanoate + tRNA(Glu) + NADP(+) = L-glutamyl-tRNA(Glu) + NADPH + H(+) [RHEA:12344]
  4 porphobilinogen + H2O = hydroxymethylbilane + 4 NH4(+) [RHEA:13185]
Step 2 of 2: glutamate-1-semialdehyde 2,1-aminomutase (EC 5.4.3.8). Genes: hemL (BAUR9175_02494, A0A2H1JJ31), hemL (FO013_07905, A0A556CH32)
  (S)-4-amino-5-oxopentanoate = 5-aminolevulinate [RHEA:14265]

Sub-pathway: coproporphyrinogen-III from 5-aminolevulinate
Step 1 of 4: porphobilinogen synthase (EC 4.2.1.24). Genes: BAUR9175_02496 (A0A2A3ZG69), hemB (FO013_07915, A0A556CH64)
  2 5-aminolevulinate = porphobilinogen + 2 H2O + H(+) [RHEA:24064]
Step 4 of 4: uroporphyrinogen decarboxylase (EC 4.1.1.37). Genes: hemE (BAUR9175_00210, A0A1D7W4N3), hemE (FO013_07255, A0A556CKJ9)
  uroporphyrinogen III + 4 H(+) = coproporphyrinogen III + 4 CO2 [RHEA:19865]
